MapMan bin: Protein homeostasis > protein quality control > ER Quality Control (ERQC) machinery > BiP chaperone system > co-chaperone (P58/ERdj6)
Species: Aquilegia oxysepala
Database: MapMan bin assignment (PLAZA 5.0)
Identifier: 19.1.1.2.3
Parent bin: Protein homeostasis > protein quality control > ER Quality Control (ERQC) machinery > BiP chaperone system

Genes assigned to this bin (1):
- Aqoxy4G03250
